IL4R
Organism: Gallus gallus

Ligands in cell-cell communication lists:
- IL13: listed by ConnectomeDB2025; inferred from the human pair; PMID 11709756
- IL4: listed by ConnectomeDB2025; inferred from the human pair; PMID 11786020, 7918378